Organism: Algorimicrobium echini. Proteins placed by automatic annotation (unreviewed entries).

Sub-pathway: chorismate from D-erythrose 4-phosphate and phosphoenolpyruvate
Step 3 of 7: 3-dehydroquinate dehydratase (EC 4.2.1.10). Genes: aroQ (SAMN04487989_104231, A0A1I5C614)
  3-dehydroquinate = 3-dehydroshikimate + H2O [RHEA:21096]
Step 5 of 7: shikimate kinase (EC 2.7.1.71). Genes: aroK (SAMN04487989_10527, A0A1I5CEB9)
  shikimate + ATP = 3-phosphoshikimate + ADP + H(+) [RHEA:13121]
Step 6 of 7: 3-phosphoshikimate 1-carboxyvinyltransferase (EC 2.5.1.19). Genes: aroA (SAMN04487989_1011162, A0A1I4ZXX4)
  3-phosphoshikimate + phosphoenolpyruvate = 5-O-(1-carboxyvinyl)-3-phosphoshikimate + phosphate [RHEA:21256]
Step 7 of 7: chorismate synthase (EC 4.2.3.5). Genes: aroC (SAMN04487989_102428, A0A1I5B1P9)
  5-O-(1-carboxyvinyl)-3-phosphoshikimate = chorismate + phosphate [RHEA:21020]

Pathway: chorismate biosynthesis (metabolic intermediate biosynthesis) in Algorimicrobium echini.
